beta-Lactam resistance - Desulfobulbus oligotrophicus
KEGG pathway dog01501
Organism: Desulfobulbus oligotrophicus (Prokaryotes > Bacteria > Thermodesulfobacteriota > Desulfobulbus)
Genes are placed on KEGG's reference pathway by orthology. The organism may not use every step.
Class: Human Diseases > Drug resistance: antimicrobial

The beta-lactam antibiotics are the most widely used group of antibiotics, which exert their effect by interfering with the structural crosslinking of peptidoglycans in bacterial cell walls. Over the past decades, a rapid increase in the number of beta-lactam-resistant clinical isolates is observed. Bacterial resistance to beta-lactam antibiotics can be achieved by any of the following strategies: producing inactivating enzymes called beta-lactamases, altering the beta-lactam targets of penicillin-binding proteins (PBPs), reducing transport of beta-lactams into the periplasmic space via changes in porins, and using the mechanisms for exclusion of beta-lactams by way of efflux pumps. Resistance may result from intrinsic properties of organisms, through gene mutations, and through plasmid- and transposon-specified genes.

[Interactions and regulation (reference wiring, genes placed by orthology)]
  beta-Lactam antibiotics inhibits HP555_07990 [mrcA]/HP555_08080 [mrcA], mrdA and the complex of HP555_04940 [acrB]/HP555_07795 [acrB]/HP555_13145 [acrB] + HP555_04945 [acrA]/HP555_07800 [acrA]/HP555_13150 [acrA] + HP555_04630 [tolC] group (HP555_04630 [tolC], HP555_07805 [tolC], HP555_07100 [oprM], HP555_09365 [oprM], HP555_10825 [oprM], HP555_13140 [oprM]).
  beta-Lactam antibiotics indirectly activates HP555_12515 [ampG].
  HP555_12515 [ampG] indirectly activates HP555_11600 [nagZ].

[Genes]
  HP555_12515: AmpG family muropeptide MFS transporter [K08218]
  HP555_11600: glycoside hydrolase family 3 [K01207; EC 3.2.1.52]
  HP555_04945: efflux RND transporter periplasmic adaptor subunit [K03585]
  HP555_07800: efflux RND transporter periplasmic adaptor subunit [K03585]
  HP555_13150: efflux RND transporter periplasmic adaptor subunit [K03585]
  HP555_04940: efflux RND transporter permease subunit [K18138]
  HP555_07795: efflux RND transporter permease subunit [K18138]
  HP555_13145: efflux RND transporter permease subunit [K18138]
  HP555_07100: efflux transporter outer membrane subunit [K18139]
  HP555_09365: efflux transporter outer membrane subunit [K18139]
  HP555_10825: efflux transporter outer membrane subunit [K18139]
  HP555_13140: efflux transporter outer membrane subunit [K18139]
  HP555_04630: TolC family protein [K12340]
  HP555_07805: TolC family protein [K12340]
  HP555_07990: transglycosylase domain-containing protein [K05366; EC 2.4.99.28, 3.4.16.4]
  HP555_08080: PBP1A family penicillin-binding protein [K05366; EC 2.4.99.28, 3.4.16.4]
  mrdA (HP555_06960): penicillin-binding protein 2 [K05515; EC 3.4.16.4]
